A KEGG organism pathway
Organism: Erigeron canadensis (horseweed) (Eukaryotes > Plants > Eudicots > Daisy family)
Derived from the reference map by orthology, which does not show that the pathway is active here.

Reaction sequence 1 (genes listed for only part of it)
1. Geranylgeranyl diphosphate => Prephytoene diphosphate. 2 Geranylgeranyl diphosphate <=> Diphosphate + Prephytoene diphosphate (R02065, EC 2.5.1.32). Catalysed by 15-cis-phytoene synthase: 122596107, 122602636, 122610053.
2. Prephytoene diphosphate => 15-cis-Phytoene. Prephytoene diphosphate <=> Diphosphate + 15-cis-Phytoene (R04218, EC 2.5.1.32). Catalysed by 15-cis-phytoene synthase: 122596107, 122602636, 122610053.
3. 15-cis-Phytoene => 15,9'-dicis-Phytofluene. 15-cis-Phytoene + Plastoquinone <=> 15,9'-dicis-Phytofluene + Plastoquinol (R09653, EC 1.3.5.5). Catalysed by 15-cis-phytoene desaturase: 122588872.
4. 15,9'-dicis-Phytofluene => 9,15,9'-tricis-zeta-Carotene. 15,9'-dicis-Phytofluene + Plastoquinone <=> 9,15,9'-tricis-zeta-Carotene + Plastoquinol (R09654, EC 1.3.5.5). Catalysed by 15-cis-phytoene desaturase: 122588872.
5. 9,15,9'-tricis-zeta-Carotene <=> 9,9'-dicis-zeta-Carotene (R09655, EC 5.2.1.12). Catalysed by zeta-carotene isomerase: 122603563.
6. 9,9'-dicis-zeta-Carotene => 7,9,9'-tricis-Neurosporene. 9,9'-dicis-zeta-Carotene + Quinone <=> 7,9,9'-tricis-Neurosporene + Hydroquinone (R09656, EC 1.3.5.6). Catalysed by zeta-carotene desaturase: 122603044.
7. 7,9,9'-tricis-Neurosporene => 7,9,7',9'-tetracis-Lycopene. 7,9,9'-tricis-Neurosporene + Quinone <=> 7,9,7',9'-tetracis-Lycopene + Hydroquinone (R09658, EC 1.3.5.6). Catalysed by zeta-carotene desaturase: 122603044.
8. 7,9,7',9'-tetracis-Lycopene <=> Lycopene (R07512, EC 5.2.1.13). Catalysed by prolycopene isomerase: 122608686.
9. From the product of step 2: 15-cis-Phytoene => all-trans-Phytofluene. Reaction R09692. No gene is listed for this step.
10. all-trans-Phytofluene => all-trans-zeta-Carotene. all-trans-Phytofluene + Acceptor <=> all-trans-zeta-Carotene + Reduced acceptor (R04787, EC 1.3.5.5). Catalysed by 15-cis-phytoene desaturase: 122588872.
11. all-trans-zeta-Carotene => all-trans-Neurosporene. all-trans-zeta-Carotene + Reduced acceptor + Oxygen <=> all-trans-Neurosporene + 2 H2O + Acceptor (R04798, EC 1.3.5.6). Catalysed by zeta-carotene desaturase: 122603044.
12. all-trans-Neurosporene => Lycopene. all-trans-Neurosporene + Reduced acceptor + Oxygen <=> Lycopene + Acceptor + 2 H2O (R04800, EC 1.3.5.6). Catalysed by zeta-carotene desaturase: 122603044.

Reaction sequence 2
1. 9'-cis-Neoxanthin => Xanthoxin. 9'-cis-Neoxanthin + Oxygen <=> Xanthoxin + C25-Allenic-apo-aldehyde (R06952, EC 1.13.11.51). Catalysed by 9-cis-epoxycarotenoid dioxygenase: 122578151, 122584949, 122584999, 122593174, 122594426, 122595814, 122596373, 122596544, 122599400, 122599932, 122609680.
2. New starting compound: 9-cis-Violaxanthin => Xanthoxin. 9-cis-Violaxanthin + Oxygen <=> Xanthoxin + C25-Epoxy-apo-aldehyde (R06953, EC 1.13.11.51). Catalysed by 9-cis-epoxycarotenoid dioxygenase: 122578151, 122584949, 122584999, 122593174, 122594426, 122595814, 122596373, 122596544, 122599400, 122599932, 122609680.
3. Xanthoxin => Abscisic aldehyde. Xanthoxin + NAD+ <=> Abscisic aldehyde + NADH + H+ (R06954, EC 1.1.1.288). Catalysed by xanthoxin dehydrogenase: 122603241, 122605147.
4. Abscisic aldehyde => Abscisate. Abscisic aldehyde + H2O + Oxygen <=> Abscisate + Hydrogen peroxide (R06957, EC 1.2.3.14). Catalysed by abscisic-aldehyde oxidase: 122585692, 122586809, 122600672.

Reaction sequence 3
1. Lycopene <=> delta-Carotene (R06963, EC 5.5.1.18). Catalysed by lycopene epsilon-cyclase: 122599521.
2. delta-Carotene <=> alpha-Carotene (R06962, EC 5.5.1.19). Catalysed by lycopene beta-cyclase: 122581440.
3. alpha-Carotene => Zeinoxanthin. alpha-Carotene + 2 Reduced ferredoxin + H+ + Oxygen <=> Zeinoxanthin + 2 Oxidized ferredoxin + H2O (R07530, EC 1.14.15.24, 1.14.-.-). Catalysed by beta-carotene 3-hydroxylase: 122587205; beta-ring hydroxylase: 122603146.
4. Zeinoxanthin => Lutein. Zeinoxanthin + [Reduced NADPH---hemoprotein reductase] + Oxygen <=> Lutein + [Oxidized NADPH---hemoprotein reductase] + H2O (R07531, EC 1.14.14.158). Catalysed by carotenoid epsilon hydroxylase: 122581976.

Reaction sequence 4
1. Violaxanthin => Antheraxanthin. Violaxanthin + Ascorbate <=> Antheraxanthin + Dehydroascorbate + H2O (R07178, EC 1.23.5.1). Catalysed by violaxanthin de-epoxidase: 122581672.
2. Antheraxanthin => Zeaxanthin. Antheraxanthin + Ascorbate <=> Zeaxanthin + Dehydroascorbate + H2O (R07179, EC 1.23.5.1). Catalysed by violaxanthin de-epoxidase: 122581672.
3. Zeaxanthin => Antheraxanthin. Zeaxanthin + 2 Reduced ferredoxin + 2 H+ + Oxygen <=> Antheraxanthin + 2 Oxidized ferredoxin + H2O (R06946, EC 1.14.15.21). Catalysed by zeaxanthin epoxidase: 122593863, 122609961.
4. Antheraxanthin => Violaxanthin. Antheraxanthin + 2 Reduced ferredoxin + 2 H+ + Oxygen <=> Violaxanthin + 2 Oxidized ferredoxin + H2O (R06947, EC 1.14.15.21). Catalysed by zeaxanthin epoxidase: 122593863, 122609961.

Reaction sequence 5
1. Lycopene <=> gamma-Carotene (R05341, EC 5.5.1.19). Catalysed by lycopene beta-cyclase: 122581440.
2. gamma-Carotene <=> beta-Carotene (R03824, EC 5.5.1.19). Catalysed by lycopene beta-cyclase: 122581440.
3. beta-Carotene => beta-Cryptoxanthin. beta-Carotene + 2 Reduced ferredoxin + H+ + Oxygen <=> beta-Cryptoxanthin + 2 Oxidized ferredoxin + H2O (R07558, EC 1.14.15.24, 1.14.-.-). Catalysed by beta-carotene 3-hydroxylase: 122587205; beta-ring hydroxylase: 122603146.
4. beta-Cryptoxanthin => Zeaxanthin. beta-Cryptoxanthin + 2 Reduced ferredoxin + H+ + Oxygen <=> Zeaxanthin + 2 Oxidized ferredoxin + H2O (R07559, EC 1.14.15.24, 1.14.-.-). Catalysed by beta-carotene 3-hydroxylase: 122587205; beta-ring hydroxylase: 122603146.

Further reactions
  Canthaxanthin => Phoenicoxanthin. Canthaxanthin + 2 Reduced ferredoxin + H+ + Oxygen <=> Phoenicoxanthin + 2 Oxidized ferredoxin + H2O (R07568, EC 1.14.15.24). Catalysed by beta-carotene 3-hydroxylase: 122587205.
  Phoenicoxanthin => Astaxanthin. Phoenicoxanthin + 2 Reduced ferredoxin + H+ + Oxygen <=> Astaxanthin + 2 Oxidized ferredoxin + H2O (R07572, EC 1.14.15.24). Catalysed by beta-carotene 3-hydroxylase: 122587205.
  Prephytoene diphosphate => 15-cis-Phytoene. Prephytoene diphosphate <=> all-trans-Phytoene + Diphosphate (R07270, EC 2.5.1.32). Catalysed by 15-cis-phytoene synthase: 122596107, 122602636, 122610053.
  15-cis-Phytoene => all-trans-Phytofluene. all-trans-Phytoene + Acceptor <=> all-trans-Phytofluene + Reduced acceptor (R04786, EC 1.3.5.5). Catalysed by 15-cis-phytoene desaturase: 122588872.
  all-trans-Neurosporene <=> beta-Zeacarotene (R04801, EC 5.5.1.19). Catalysed by lycopene beta-cyclase: 122581440.
  beta-Zeacarotene <=> 7,8-Dihydro-beta-carotene (R07856, EC 5.5.1.19). Catalysed by lycopene beta-cyclase: 122581440.
  Abscisate => 8'-Hydroxyabscisate. Abscisate + [Reduced NADPH---hemoprotein reductase] + Oxygen <=> 8'-Hydroxyabscisate + [Oxidized NADPH---hemoprotein reductase] + H2O (R07202, EC 1.14.14.137). Catalysed by (+)-abscisic acid 8'-hydroxylase: 122578162, 122579841, 122592593, 122599888, 122606492.
  delta-Carotene <=> epsilon-Carotene (R07840, EC 5.5.1.18). Catalysed by lycopene epsilon-cyclase: 122599521.
  alpha-Carotene => alpha-Cryptoxanthin. alpha-Carotene + [Reduced NADPH---hemoprotein reductase] + Oxygen <=> alpha-Cryptoxanthin + [Oxidized NADPH---hemoprotein reductase] + H2O (R07850, EC 1.14.14.158). Catalysed by carotenoid epsilon hydroxylase: 122581976.
  alpha-Cryptoxanthin => Lutein. alpha-Cryptoxanthin + 2 Reduced ferredoxin + H+ + Oxygen <=> Lutein + 2 Oxidized ferredoxin + H2O (R07851, EC 1.14.15.24). Catalysed by beta-carotene 3-hydroxylase: 122587205.
  beta-Carotene <=> 9-cis-beta-Carotene (R10282, EC 5.2.1.14). Catalysed by beta-carotene isomerase: 122592089, 122593662, 122609574, 122609577.
  9-cis-beta-Carotene => 9-cis-10'-Apo-beta-carotenal. 9-cis-beta-Carotene + Oxygen <=> 9-cis-10'-Apo-beta-carotenal + beta-Ionone (R10557, EC 1.13.11.68). Catalysed by 9-cis-beta-carotene 9',10'-cleaving dioxygenase: 122602226.
  9-cis-10'-Apo-beta-carotenal => Carlactone. 9-cis-10'-Apo-beta-carotenal + 2 Oxygen <=> Carlactone + (2E,4E,6E)-7-Hydroxy-4-methylhepta-2,4,6-trienal (R10558, EC 1.13.11.69). Catalysed by carlactone synthase / all-trans-10'-apo-beta-carotenal 13,14-cleaving dioxygenase: 122583226, 122583924, 122586050.
  Carlactone <=> (11R)-Carlactonoic acid (R13560). Catalysed by carlactone C-19 oxidase: 122580043, 122585772, 122593897, 122606250.
  (11R)-Carlactonoic acid => (11R)-Methyl carlactonoate. (11R)-Carlactonoic acid + S-Adenosyl-L-methionine <=> (11R)-Methyl carlactonoate + S-Adenosyl-L-homocysteine (R13561, EC 2.1.1.-). Catalysed by carlactonoate methyltransferase: 122580233.
  (11R)-Methyl carlactonoate => (11R)-Hydroxymethyl carlactonoate. (11R)-Methyl carlactonoate + 2-Oxoglutarate + Oxygen <=> (11R)-Hydroxymethyl carlactonoate + Succinate + CO2 (R13562, EC 1.14.11.-). Catalysed by methylcarlactonoate oxidoreductase: 122585907.
  Echinenone => 3'-Hydroxyechinenone. Echinenone + 2 Reduced ferredoxin + H+ + Oxygen <=> 3'-Hydroxyechinenone + 2 Oxidized ferredoxin + H2O (R07561, EC 1.14.15.24). Catalysed by beta-carotene 3-hydroxylase: 122587205.
  3'-Hydroxyechinenone => Adonixanthin. 3'-Hydroxyechinenone + 2 Reduced ferredoxin + H+ + Oxygen <=> Adonixanthin + 2 Oxidized ferredoxin + H2O (R07569, EC 1.14.15.24). Catalysed by beta-carotene 3-hydroxylase: 122587205.
  Echinenone => 3-Hydroxyechinenone. Echinenone + 2 Reduced ferredoxin + H+ + Oxygen <=> 3-Hydroxyechinenone + 2 Oxidized ferredoxin + H2O (R07562, EC 1.14.15.24). Catalysed by beta-carotene 3-hydroxylase: 122587205.
  3-Hydroxyechinenone => Adonixanthin. 3-Hydroxyechinenone + 2 Reduced ferredoxin + H+ + Oxygen <=> Adonixanthin + 2 Oxidized ferredoxin + H2O (R07570, EC 1.14.15.24). Catalysed by beta-carotene 3-hydroxylase: 122587205.
  Violaxanthin <=> Capsorubin (R07320, EC 5.3.99.8). Catalysed by capsanthin/capsorubin synthase: 122585312.
  Antheraxanthin <=> Capsanthin (R07321, EC 5.3.99.8). Catalysed by capsanthin/capsorubin synthase: 122585312.

Name of this pathway: Carotenoid biosynthesis - Erigeron canadensis (horseweed)
KEGG pathway ecad00906
Class: Metabolism > Metabolism of terpenoids and polyketides

Modules complete in this genome
  Abscisic acid biosynthesis, plants, 9'-cis-neoxanthin/9-cis-violaxanthin => abscisic acid (M00372)
  Lycopene biosynthesis, geranylgeranyl-PP => lycopene (M00097)
  Lutein biosynthesis, plants, lycopene => lutein (M01040)
  Xanthophyll cycle (M01046)
  Zeaxanthin biosynthesis, lycopene => beta-carotene => zeaxanthin (M01045)
